MapMan bin: External stimuli response > light > UV-B light > photoreceptor (UVR8)
Species: Actinidia chinensis
Database: MapMan bin assignment (PLAZA 5.0)
Identifier: 26.1.3.1
Parent bin: External stimuli response > light > UV-B light

Genes assigned to this bin (2):
- Actinidia06583
- Actinidia20040
